Regulon: Ciclev10032507m.g targets
Species: Citrus clementina
Database: PlantRegMap
Method: promoter scan with the factor's binding motif, no further support

Genes with the motif in their promoter (837):
Ciclev10029044m.g, Ciclev10013218m.g, Ciclev10022861m.g, Ciclev10007183m.g, Ciclev10007214m.g, Ciclev10017066m.g, Ciclev10024296m.g, Ciclev10015547m.g, Ciclev10018350m.g, Ciclev10009238m.g, Ciclev10024626m.g, Ciclev10014304m.g, Ciclev10005507m.g, Ciclev10004560m.g, Ciclev10019651m.g, Ciclev10025175m.g, Ciclev10004369m.g, Ciclev10007066m.g, Ciclev10020342m.g, Ciclev10030127m.g, Ciclev10020527m.g, Ciclev10011983m.g, Ciclev10028790m.g, Ciclev10033209m.g, Ciclev10003396m.g,
Ciclev10019201m.g, Ciclev10005382m.g, Ciclev10022148m.g, Ciclev10002241m.g, Ciclev10007003m.g, Ciclev10006425m.g, Ciclev10016334m.g, Ciclev10000407m.g, Ciclev10029279m.g, Ciclev10003910m.g, Ciclev10004403m.g, Ciclev10021827m.g, Ciclev10018984m.g, Ciclev10003973m.g, Ciclev10025170m.g, Ciclev10006477m.g, Ciclev10032956m.g, Ciclev10020257m.g, Ciclev10027973m.g, Ciclev10021606m.g, Ciclev10018017m.g, Ciclev10018004m.g, Ciclev10024430m.g, Ciclev10028816m.g, Ciclev10014643m.g,
Ciclev10017634m.g, Ciclev10011843m.g, Ciclev10014553m.g, Ciclev10021807m.g, Ciclev10008203m.g, Ciclev10013502m.g, Ciclev10014230m.g, Ciclev10030816m.g, Ciclev10027549m.g, Ciclev10008296m.g, Ciclev10015327m.g, Ciclev10027308m.g, Ciclev10008166m.g, Ciclev10025314m.g, Ciclev10006790m.g, Ciclev10007169m.g, Ciclev10031276m.g, Ciclev10025431m.g, Ciclev10004509m.g, Ciclev10024097m.g, Ciclev10013771m.g, Ciclev10033860m.g, Ciclev10027395m.g, Ciclev10030392m.g, Ciclev10031746m.g,
Ciclev10003632m.g, Ciclev10033730m.g, Ciclev10031846m.g, Ciclev10018196m.g, Ciclev10027586m.g, Ciclev10024087m.g, Ciclev10015301m.g, Ciclev10018077m.g, Ciclev10001618m.g, Ciclev10006849m.g, Ciclev10016232m.g, Ciclev10030310m.g, Ciclev10012005m.g, Ciclev10025690m.g, Ciclev10014529m.g, Ciclev10021242m.g, Ciclev10007763m.g, Ciclev10005161m.g, Ciclev10025877m.g, Ciclev10020967m.g, Ciclev10013657m.g, Ciclev10018167m.g, Ciclev10022935m.g, Ciclev10019719m.g, Ciclev10006738m.g,
Ciclev10024031m.g, Ciclev10028392m.g, Ciclev10003125m.g, Ciclev10017953m.g, Ciclev10031221m.g, Ciclev10026555m.g, Ciclev10024233m.g, Ciclev10008484m.g, Ciclev10010343m.g, Ciclev10005650m.g, Ciclev10031564m.g, Ciclev10027128m.g, Ciclev10027341m.g, Ciclev10015752m.g, Ciclev10002410m.g, Ciclev10020366m.g, Ciclev10012594m.g, Ciclev10018854m.g, Ciclev10004498m.g, Ciclev10013231m.g, Ciclev10012856m.g, Ciclev10033275m.g, Ciclev10018133m.g, Ciclev10006285m.g, Ciclev10023924m.g,
Ciclev10017045m.g, Ciclev10001147m.g, Ciclev10018334m.g, Ciclev10030166m.g, Ciclev10029761m.g, Ciclev10020389m.g, Ciclev10019283m.g, Ciclev10014865m.g, Ciclev10002080m.g, Ciclev10019537m.g, Ciclev10033605m.g, Ciclev10033044m.g, Ciclev10030836m.g, Ciclev10022514m.g, Ciclev10019027m.g, Ciclev10017539m.g, Ciclev10024713m.g, Ciclev10031132m.g, Ciclev10020156m.g, Ciclev10016575m.g, Ciclev10005725m.g, Ciclev10031133m.g, Ciclev10016037m.g, Ciclev10030920m.g, Ciclev10000136m.g,
Ciclev10027100m.g, Ciclev10013391m.g, Ciclev10007872m.g, Ciclev10011053m.g, Ciclev10001055m.g, Ciclev10028005m.g, Ciclev10002180m.g, Ciclev10000290m.g, Ciclev10019118m.g, Ciclev10027681m.g, Ciclev10033572m.g, Ciclev10019544m.g, Ciclev10030646m.g, Ciclev10017364m.g, Ciclev10007613m.g, Ciclev10028014m.g, Ciclev10011964m.g, Ciclev10013131m.g, Ciclev10032229m.g, Ciclev10001534m.g, Ciclev10007288m.g, Ciclev10019258m.g, Ciclev10012729m.g, Ciclev10021235m.g, Ciclev10018708m.g,
Ciclev10011822m.g, Ciclev10001539m.g, Ciclev10008435m.g, Ciclev10010698m.g, Ciclev10011717m.g, Ciclev10007639m.g, Ciclev10012277m.g, Ciclev10027342m.g, Ciclev10002818m.g, Ciclev10012372m.g, Ciclev10030097m.g, Ciclev10027558m.g, Ciclev10013650m.g, Ciclev10015120m.g, Ciclev10026247m.g, Ciclev10001158m.g, Ciclev10027240m.g, Ciclev10004974m.g, Ciclev10027848m.g, Ciclev10020868m.g, Ciclev10003838m.g, Ciclev10012116m.g, Ciclev10017876m.g, Ciclev10020728m.g, Ciclev10013612m.g,
Ciclev10017881m.g, Ciclev10030065m.g, Ciclev10000550m.g, Ciclev10021162m.g, Ciclev10002483m.g, Ciclev10001029m.g, Ciclev10002267m.g, Ciclev10023723m.g, Ciclev10007992m.g, Ciclev10007134m.g, Ciclev10025671m.g, Ciclev10017596m.g, Ciclev10011967m.g, Ciclev10013212m.g, Ciclev10007095m.g, Ciclev10021127m.g, Ciclev10015936m.g, Ciclev10014003m.g, Ciclev10009940m.g, Ciclev10023618m.g, Ciclev10007650m.g, Ciclev10024192m.g, Ciclev10019373m.g, Ciclev10026553m.g, Ciclev10009049m.g,
Ciclev10029795m.g, Ciclev10023016m.g, Ciclev10030289m.g, Ciclev10010267m.g, Ciclev10025646m.g, Ciclev10009018m.g, Ciclev10029608m.g, Ciclev10000815m.g, Ciclev10010504m.g, Ciclev10024128m.g, Ciclev10015119m.g, Ciclev10004405m.g, Ciclev10007136m.g, Ciclev10018577m.g, Ciclev10025318m.g, Ciclev10014405m.g, Ciclev10017414m.g, Ciclev10027315m.g, Ciclev10004832m.g, Ciclev10006838m.g, Ciclev10020317m.g, Ciclev10013236m.g, Ciclev10024976m.g, Ciclev10032279m.g, Ciclev10033671m.g,
Ciclev10005780m.g, Ciclev10013325m.g, Ciclev10018561m.g, Ciclev10024122m.g, Ciclev10003019m.g, Ciclev10004168m.g, Ciclev10017248m.g, Ciclev10002193m.g, Ciclev10026201m.g, Ciclev10032023m.g, Ciclev10025177m.g, Ciclev10008332m.g, Ciclev10018566m.g, Ciclev10017735m.g, Ciclev10022984m.g, Ciclev10002949m.g, Ciclev10015063m.g, Ciclev10004045m.g, Ciclev10027514m.g, Ciclev10006500m.g, Ciclev10018297m.g, Ciclev10007888m.g, Ciclev10024149m.g, Ciclev10007069m.g, Ciclev10027719m.g,
Ciclev10022593m.g, Ciclev10007444m.g, Ciclev10023094m.g, Ciclev10031159m.g, Ciclev10006355m.g, Ciclev10013981m.g, Ciclev10021732m.g, Ciclev10027373m.g, Ciclev10028283m.g, Ciclev10017422m.g, Ciclev10004912m.g, Ciclev10004140m.g, Ciclev10030259m.g, Ciclev10027687m.g, Ciclev10007257m.g, Ciclev10020975m.g, Ciclev10005027m.g, Ciclev10003569m.g, Ciclev10012884m.g, Ciclev10004541m.g, Ciclev10014902m.g, Ciclev10010197m.g, Ciclev10007390m.g, Ciclev10007054m.g, Ciclev10003811m.g,
Ciclev10014524m.g, Ciclev10025760m.g, Ciclev10019374m.g, Ciclev10011611m.g, Ciclev10017576m.g, Ciclev10006402m.g, Ciclev10024778m.g, Ciclev10028164m.g, Ciclev10003123m.g, Ciclev10004552m.g, Ciclev10030168m.g, Ciclev10013551m.g, Ciclev10001295m.g, Ciclev10010586m.g, Ciclev10031831m.g, Ciclev10014079m.g, Ciclev10028605m.g, Ciclev10030919m.g, Ciclev10007398m.g, Ciclev10024809m.g, Ciclev10006427m.g, Ciclev10033996m.g, Ciclev10031568m.g, Ciclev10010551m.g, Ciclev10020595m.g,
Ciclev10024755m.g, Ciclev10014369m.g, Ciclev10000438m.g, Ciclev10016085m.g, Ciclev10031933m.g, Ciclev10029283m.g, Ciclev10033425m.g, Ciclev10033562m.g, Ciclev10009722m.g, Ciclev10023498m.g, Ciclev10020412m.g, Ciclev10006611m.g, Ciclev10006167m.g, Ciclev10032165m.g, Ciclev10014671m.g, Ciclev10009512m.g, Ciclev10030082m.g, Ciclev10018999m.g, Ciclev10012003m.g, Ciclev10008932m.g, Ciclev10013729m.g, Ciclev10025275m.g, Ciclev10013245m.g, Ciclev10024565m.g, Ciclev10001481m.g,
Ciclev10019042m.g, Ciclev10027962m.g, Ciclev10014061m.g, Ciclev10007337m.g, Ciclev10033839m.g, Ciclev10030813m.g, Ciclev10002239m.g, Ciclev10009553m.g, Ciclev10010965m.g, Ciclev10033257m.g, Ciclev10007983m.g, Ciclev10010182m.g, Ciclev10011108m.g, Ciclev10033094m.g, Ciclev10003375m.g, Ciclev10029348m.g, Ciclev10010641m.g, Ciclev10033489m.g, Ciclev10014282m.g, Ciclev10003802m.g, Ciclev10028057m.g, Ciclev10033550m.g, Ciclev10027291m.g, Ciclev10003175m.g, Ciclev10020128m.g,
Ciclev10024239m.g, Ciclev10003239m.g, Ciclev10010487m.g, Ciclev10024406m.g, Ciclev10004866m.g, Ciclev10011598m.g, Ciclev10030475m.g, Ciclev10027805m.g, Ciclev10033727m.g, Ciclev10033038m.g, Ciclev10024096m.g, Ciclev10013761m.g, Ciclev10002993m.g, Ciclev10018519m.g, Ciclev10007190m.g, Ciclev10014615m.g, Ciclev10007250m.g, Ciclev10028114m.g, Ciclev10027949m.g, Ciclev10018084m.g, Ciclev10018903m.g, Ciclev10001555m.g, Ciclev10002714m.g, Ciclev10030601m.g, Ciclev10033071m.g,
Ciclev10004812m.g, Ciclev10002220m.g, Ciclev10011040m.g, Ciclev10023174m.g, Ciclev10006039m.g, Ciclev10020878m.g, Ciclev10033800m.g, Ciclev10001893m.g, Ciclev10003307m.g, Ciclev10006537m.g, Ciclev10025417m.g, Ciclev10012928m.g, Ciclev10011197m.g, Ciclev10031113m.g, Ciclev10006145m.g, Ciclev10001617m.g, Ciclev10032329m.g, Ciclev10008936m.g, Ciclev10017500m.g, Ciclev10024979m.g, Ciclev10025029m.g, Ciclev10005422m.g, Ciclev10031511m.g, Ciclev10015165m.g, Ciclev10033390m.g,
Ciclev10022244m.g, Ciclev10019564m.g, Ciclev10027185m.g, Ciclev10003783m.g, Ciclev10018660m.g, Ciclev10008860m.g, Ciclev10003193m.g, Ciclev10024210m.g, Ciclev10015896m.g, Ciclev10017424m.g, Ciclev10021260m.g, Ciclev10022665m.g, Ciclev10002551m.g, Ciclev10010689m.g, Ciclev10026124m.g, Ciclev10029759m.g, Ciclev10033342m.g, Ciclev10007905m.g, Ciclev10015472m.g, Ciclev10001397m.g, Ciclev10012304m.g, Ciclev10010316m.g, Ciclev10019895m.g, Ciclev10011723m.g, Ciclev10027072m.g,
Ciclev10024899m.g, Ciclev10017179m.g, Ciclev10030304m.g, Ciclev10011515m.g, Ciclev10026646m.g, Ciclev10019383m.g, Ciclev10026755m.g, Ciclev10028818m.g, Ciclev10003984m.g, Ciclev10005185m.g, Ciclev10017529m.g, Ciclev10006654m.g, Ciclev10030179m.g, Ciclev10026859m.g, Ciclev10016471m.g, Ciclev10002430m.g, Ciclev10010297m.g, Ciclev10002028m.g, Ciclev10006389m.g, Ciclev10018517m.g, Ciclev10011862m.g, Ciclev10026382m.g, Ciclev10025130m.g, Ciclev10027523m.g, Ciclev10026688m.g,
Ciclev10019328m.g, Ciclev10019479m.g, Ciclev10010289m.g, Ciclev10016228m.g, Ciclev10010206m.g, Ciclev10024221m.g, Ciclev10006282m.g, Ciclev10014884m.g, Ciclev10006432m.g, Ciclev10013569m.g, Ciclev10028293m.g, Ciclev10025446m.g, Ciclev10022632m.g, Ciclev10030641m.g, Ciclev10031727m.g, Ciclev10000811m.g, Ciclev10011455m.g, Ciclev10032986m.g, Ciclev10000622m.g, Ciclev10007425m.g, Ciclev10033464m.g, Ciclev10012262m.g, Ciclev10029397m.g, Ciclev10018516m.g, Ciclev10014928m.g,
Ciclev10030933m.g, Ciclev10021104m.g, Ciclev10001159m.g, Ciclev10020816m.g, Ciclev10018126m.g, Ciclev10005640m.g, Ciclev10007934m.g, Ciclev10003978m.g, Ciclev10017233m.g, Ciclev10005299m.g, Ciclev10023894m.g, Ciclev10006859m.g, Ciclev10032490m.g, Ciclev10033020m.g, Ciclev10032830m.g, Ciclev10023694m.g, Ciclev10010674m.g, Ciclev10033767m.g, Ciclev10007191m.g, Ciclev10019669m.g, Ciclev10027568m.g, Ciclev10002547m.g, Ciclev10027422m.g, Ciclev10032832m.g, Ciclev10002344m.g,
Ciclev10029873m.g, Ciclev10000559m.g, Ciclev10015078m.g, Ciclev10022299m.g, Ciclev10022143m.g, Ciclev10004072m.g, Ciclev10020217m.g, Ciclev10015281m.g, Ciclev10013013m.g, Ciclev10003928m.g, Ciclev10010999m.g, Ciclev10020539m.g, Ciclev10010869m.g, Ciclev10026941m.g, Ciclev10002813m.g, Ciclev10018541m.g, Ciclev10027485m.g, Ciclev10005655m.g, Ciclev10015919m.g, Ciclev10024840m.g, Ciclev10013448m.g, Ciclev10010680m.g, Ciclev10018460m.g, Ciclev10023187m.g, Ciclev10025204m.g,
Ciclev10022189m.g, Ciclev10016359m.g, Ciclev10026952m.g, Ciclev10017059m.g, Ciclev10002300m.g, Ciclev10018279m.g, Ciclev10013950m.g, Ciclev10025785m.g, Ciclev10011126m.g, Ciclev10019612m.g, Ciclev10006586m.g, Ciclev10033851m.g, Ciclev10026576m.g, Ciclev10009159m.g, Ciclev10030567m.g, Ciclev10014976m.g, Ciclev10028546m.g, Ciclev10018744m.g, Ciclev10019794m.g, Ciclev10028956m.g, Ciclev10025924m.g, Ciclev10018194m.g, Ciclev10000022m.g, Ciclev10008284m.g, Ciclev10012194m.g,
Ciclev10013968m.g, Ciclev10003282m.g, Ciclev10001187m.g, Ciclev10030904m.g, Ciclev10001015m.g, Ciclev10004096m.g, Ciclev10018786m.g, Ciclev10005719m.g, Ciclev10009817m.g, Ciclev10029085m.g, Ciclev10031733m.g, Ciclev10017473m.g, Ciclev10024050m.g, Ciclev10010580m.g, Ciclev10010414m.g, Ciclev10013498m.g, Ciclev10002927m.g, Ciclev10008674m.g, Ciclev10009999m.g, Ciclev10033185m.g, Ciclev10023789m.g, Ciclev10010426m.g, Ciclev10004101m.g, Ciclev10026488m.g, Ciclev10025530m.g,
Ciclev10017732m.g, Ciclev10023968m.g, Ciclev10021009m.g, Ciclev10015628m.g, Ciclev10000434m.g, Ciclev10003202m.g, Ciclev10031969m.g, Ciclev10033391m.g, Ciclev10002624m.g, Ciclev10024017m.g, Ciclev10006138m.g, Ciclev10025676m.g, Ciclev10002509m.g, Ciclev10001691m.g, Ciclev10017557m.g, Ciclev10011697m.g, Ciclev10004618m.g, Ciclev10005698m.g, Ciclev10011187m.g, Ciclev10013069m.g, Ciclev10016549m.g, Ciclev10005134m.g, Ciclev10015976m.g, Ciclev10013755m.g, Ciclev10012313m.g,
Ciclev10003532m.g, Ciclev10000389m.g, Ciclev10017282m.g, Ciclev10030510m.g, Ciclev10006868m.g, Ciclev10023935m.g, Ciclev10033658m.g, Ciclev10000629m.g, Ciclev10020923m.g, Ciclev10027983m.g, Ciclev10015442m.g, Ciclev10033949m.g, Ciclev10013688m.g, Ciclev10022273m.g, Ciclev10017999m.g, Ciclev10027387m.g, Ciclev10010184m.g, Ciclev10031906m.g, Ciclev10018560m.g, Ciclev10004378m.g, Ciclev10020663m.g, Ciclev10002915m.g, Ciclev10008112m.g, Ciclev10016668m.g, Ciclev10025300m.g,
Ciclev10014096m.g, Ciclev10005680m.g, Ciclev10008969m.g, Ciclev10015686m.g, Ciclev10018538m.g, Ciclev10029124m.g, Ciclev10023100m.g, Ciclev10024432m.g, Ciclev10020423m.g, Ciclev10006873m.g, Ciclev10004430m.g, Ciclev10030604m.g, Ciclev10025781m.g, Ciclev10006615m.g, Ciclev10029649m.g, Ciclev10010814m.g, Ciclev10009016m.g, Ciclev10008705m.g, Ciclev10020324m.g, Ciclev10012164m.g, Ciclev10024671m.g, Ciclev10009942m.g, Ciclev10018817m.g, Ciclev10000325m.g, Ciclev10016190m.g,
Ciclev10011741m.g, Ciclev10007360m.g, Ciclev10026233m.g, Ciclev10010196m.g, Ciclev10004436m.g, Ciclev10002562m.g, Ciclev10024972m.g, Ciclev10027465m.g, Ciclev10024177m.g, Ciclev10023439m.g, Ciclev10020031m.g, Ciclev10003726m.g, Ciclev10004660m.g, Ciclev10022730m.g, Ciclev10018182m.g, Ciclev10031007m.g, Ciclev10027700m.g, Ciclev10011953m.g, Ciclev10017547m.g, Ciclev10033793m.g, Ciclev10011087m.g, Ciclev10003417m.g, Ciclev10020162m.g, Ciclev10030779m.g, Ciclev10017357m.g,
Ciclev10032774m.g, Ciclev10023269m.g, Ciclev10030588m.g, Ciclev10014649m.g, Ciclev10028146m.g, Ciclev10026829m.g, Ciclev10004410m.g, Ciclev10032327m.g, Ciclev10012845m.g, Ciclev10018197m.g, Ciclev10033399m.g, Ciclev10025268m.g, Ciclev10004245m.g, Ciclev10011601m.g, Ciclev10011728m.g, Ciclev10003084m.g, Ciclev10026811m.g, Ciclev10008031m.g, Ciclev10027740m.g, Ciclev10028206m.g, Ciclev10017768m.g, Ciclev10028010m.g, Ciclev10023060m.g, Ciclev10029841m.g, Ciclev10025887m.g,
Ciclev10010479m.g, Ciclev10006946m.g, Ciclev10001232m.g, Ciclev10015216m.g, Ciclev10002895m.g, Ciclev10008599m.g, Ciclev10033720m.g, Ciclev10025844m.g, Ciclev10016885m.g, Ciclev10011989m.g, Ciclev10026272m.g, Ciclev10013346m.g, Ciclev10006564m.g, Ciclev10008189m.g, Ciclev10010173m.g, Ciclev10033690m.g, Ciclev10024725m.g, Ciclev10030951m.g, Ciclev10018748m.g, Ciclev10022203m.g, Ciclev10024058m.g, Ciclev10000970m.g, Ciclev10011471m.g, Ciclev10020313m.g, Ciclev10011242m.g,
Ciclev10030482m.g, Ciclev10027242m.g, Ciclev10027101m.g, Ciclev10002108m.g, Ciclev10001266m.g, Ciclev10027831m.g, Ciclev10008916m.g, Ciclev10021489m.g, Ciclev10028783m.g, Ciclev10032197m.g, Ciclev10010490m.g, Ciclev10026119m.g, Ciclev10029211m.g, Ciclev10001818m.g, Ciclev10011933m.g, Ciclev10023739m.g, Ciclev10022543m.g, Ciclev10010668m.g, Ciclev10018302m.g, Ciclev10012024m.g, Ciclev10005791m.g, Ciclev10028646m.g, Ciclev10001480m.g, Ciclev10018699m.g, Ciclev10020882m.g,
Ciclev10022215m.g, Ciclev10016962m.g, Ciclev10021157m.g, Ciclev10015161m.g, Ciclev10025943m.g, Ciclev10014745m.g, Ciclev10020359m.g, Ciclev10031371m.g, Ciclev10019953m.g, Ciclev10022295m.g, Ciclev10028789m.g, Ciclev10005899m.g, Ciclev10033885m.g, Ciclev10001685m.g, Ciclev10005869m.g, Ciclev10032771m.g, Ciclev10004860m.g, Ciclev10022115m.g, Ciclev10005880m.g, Ciclev10015292m.g, Ciclev10002618m.g, Ciclev10032884m.g, Ciclev10003174m.g, Ciclev10001623m.g, Ciclev10015606m.g,
Ciclev10019679m.g, Ciclev10031436m.g, Ciclev10015254m.g, Ciclev10003843m.g, Ciclev10002053m.g, Ciclev10033356m.g, Ciclev10002977m.g, Ciclev10005611m.g, Ciclev10027846m.g, Ciclev10029850m.g, Ciclev10031240m.g, Ciclev10014852m.g, Ciclev10017603m.g, Ciclev10033640m.g, Ciclev10027546m.g, Ciclev10025695m.g, Ciclev10027677m.g, Ciclev10017256m.g, Ciclev10002626m.g, Ciclev10029689m.g, Ciclev10018056m.g, Ciclev10001120m.g, Ciclev10017182m.g, Ciclev10019565m.g, Ciclev10013444m.g,
Ciclev10009466m.g, Ciclev10013046m.g, Ciclev10020055m.g, Ciclev10003823m.g, Ciclev10009487m.g, Ciclev10013615m.g, Ciclev10027495m.g, Ciclev10028159m.g, Ciclev10023053m.g, Ciclev10003129m.g, Ciclev10003801m.g, Ciclev10021261m.g
